A KEGG organism pathway
Organism: Bacteroides helcogenes (Prokaryotes > Bacteria > Bacteroidota > Bacteroides)
Genes are placed on KEGG's reference pathway by orthology. The organism may not use every step.

## Reaction sequence 1
1) Oxaloacetate + Acetyl-CoA <=> Citrate. Citrate + CoA <=> Acetyl-CoA + H2O + Oxaloacetate (R00351, EC 2.3.3.1, 2.3.3.5). Catalysed by citrate synthase: Bache_3313.
2) Citrate <=> Isocitrate. Citrate <=> cis-Aconitate + H2O (R01325, EC 4.2.1.3). Catalysed by aconitate hydratase: Bache_3315. Then: Isocitrate <=> cis-Aconitate + H2O (R01900, EC 4.2.1.3). Catalysed by aconitate hydratase: Bache_3315. Alternatively: Citrate <=> Isocitrate (R01324, EC 4.2.1.3). Catalysed by aconitate hydratase: Bache_3315.
3) Isocitrate => 2-Oxoglutarate. Isocitrate + NADP+ <=> Oxalosuccinate + NADPH + H+ (R01899, EC 1.1.1.42). Catalysed by isocitrate dehydrogenase: Bache_3314. Then: Oxalosuccinate <=> 2-Oxoglutarate + CO2 (R00268, EC 1.1.1.42). Catalysed by isocitrate dehydrogenase: Bache_3314. Alternatively: Isocitrate + NADP+ <=> 2-Oxoglutarate + CO2 + NADPH + H+ (R00267, EC 1.1.1.42). Catalysed by isocitrate dehydrogenase: Bache_3314.

## Reaction sequence 2 (genes listed for only part of it)
1) Acetyl-CoA + Oxaloacetate <=> Citrate. Reaction R00351 (Bache_3313), as in step 1 of reaction sequence 1.
2) Citrate <=> Isocitrate. Reaction R01325 (Bache_3315), as in step 2 of reaction sequence 1. Then: Reaction R01900 (Bache_3315), as in step 2 of reaction sequence 1. Alternatively: Reaction R01324 (Bache_3315), as in step 2 of reaction sequence 1.
3) Isocitrate => 2-Oxoglutarate. Reaction R01899 (Bache_3314), as in step 3 of reaction sequence 1. Then: Reaction R00268 (Bache_3314), as in step 3 of reaction sequence 1. Alternatively: Reaction R00267 (Bache_3314), as in step 3 of reaction sequence 1.
4) 2-Oxoglutarate + Enzyme N6-(lipoyl)lysine => [Dihydrolipoyllysine-residue succinyltransferase] S-succinyldihydrolipoyllysine. Reaction R00621 then R03316 or R01700. No gene is listed for this step.
5) [Dihydrolipoyllysine-residue succinyltransferase] S-succinyldihydrolipoyllysine <=> Succinyl-CoA + Enzyme N6-(dihydrolipoyl)lysine. Reaction R02570. No gene is listed for this step.
6) Enzyme N6-(dihydrolipoyl)lysine <=> Enzyme N6-(lipoyl)lysine. Enzyme N6-(dihydrolipoyl)lysine + NAD+ <=> Enzyme N6-(lipoyl)lysine + NADH + H+ (R07618, EC 1.8.1.4). Catalysed by dihydrolipoyl dehydrogenase: Bache_0734.
* Alternative to steps 4-5: 2-Oxoglutarate <=> Succinyl-CoA. 2 Reduced ferredoxin + Succinyl-CoA + CO2 + 2 H+ <=> 2 Oxidized ferredoxin + 2-Oxoglutarate + CoA (R01197, EC 1.2.7.11, 1.2.7.3). Catalysed by 2-oxoglutarate/2-oxoacid ferredoxin oxidoreductase subunit alpha: Bache_0923, Bache_2871; 2-oxoglutarate/2-oxoacid ferredoxin oxidoreductase subunit beta: Bache_0922, Bache_2873; 2-oxoglutarate ferredoxin oxidoreductase subunit delta: Bache_2870; 2-oxoglutarate ferredoxin oxidoreductase subunit gamma: Bache_2874.
7) Succinyl-CoA <=> Succinate. Reaction R00405 or R00432 or R00727 or R10343. No gene is listed for this step.
8) Succinate <=> Fumarate. Quinone + Succinate <=> Hydroquinone + Fumarate (R02164, EC 1.3.5.1). Catalysed by succinate dehydrogenase flavoprotein subunit: Bache_0806; succinate dehydrogenase iron-sulfur subunit: Bache_0805; succinate dehydrogenase cytochrome b subunit: Bache_0807.
9) Fumarate <=> (S)-Malate. (S)-Malate <=> Fumarate + H2O (R01082, EC 4.2.1.2). Catalysed by fumarate hydratase, class I: Bache_1195.
10) (S)-Malate <=> Oxaloacetate. (S)-Malate + NAD+ <=> Oxaloacetate + NADH + H+ (R00342, EC 1.1.1.37). Catalysed by malate dehydrogenase: Bache_0270, Bache_0106.

## Further reactions
* Pyruvate <=> Acetyl-CoA. 2 Reduced ferredoxin + Acetyl-CoA + CO2 + 2 H+ <=> 2 Oxidized ferredoxin + Pyruvate + CoA (R01196, EC 1.2.7.1, 1.2.7.11). Catalysed by 2-oxoglutarate/2-oxoacid ferredoxin oxidoreductase subunit alpha: Bache_0923, Bache_2871; 2-oxoglutarate/2-oxoacid ferredoxin oxidoreductase subunit beta: Bache_0922, Bache_2873; pyruvate-ferredoxin/flavodoxin oxidoreductase: Bache_3115.
* Oxaloacetate => Phosphoenolpyruvate. ATP + Oxaloacetate <=> ADP + Phosphoenolpyruvate + CO2 (R00341, EC 4.1.1.49). Catalysed by phosphoenolpyruvate carboxykinase (ATP): Bache_0916.
* Pyruvate => Oxaloacetate. ATP + Pyruvate + HCO3- <=> ADP + Orthophosphate + Oxaloacetate (R00344, EC 6.4.1.1). Catalysed by pyruvate carboxylase subunit B: Bache_2629, Bache_3078.

## Compounds on the reference map, across all species
Pyruvate; Acetyl-CoA; 2-Oxoglutarate; Oxaloacetate; Succinate; Thiamin diphosphate; Phosphoenolpyruvate; Succinyl-CoA; Fumarate; (S)-Malate; Citrate; Isocitrate; cis-Aconitate; 2-(alpha-Hydroxyethyl)thiamine diphosphate; Oxalosuccinate; 3-Carboxy-1-hydroxypropyl-ThPP; Enzyme N6-(lipoyl)lysine; Enzyme N6-(dihydrolipoyl)lysine; [Dihydrolipoyllysine-residue succinyltransferase] S-succinyldihydrolipoyllysine; [Dihydrolipoyllysine-residue acetyltransferase] S-acetyldihydrolipoyllysine

This pathway is Citrate cycle (TCA cycle) - Bacteroides helcogenes.
KEGG pathway bhl00020
Class: Metabolism > Carbohydrate metabolism

The citrate cycle (TCA cycle, Krebs cycle) is an important aerobic pathway for the final steps of the oxidation of carbohydrates and fatty acids. The cycle starts with acetyl-CoA, the activated form of acetate, derived from glycolysis and pyruvate oxidation for carbohydrates and from beta oxidation of fatty acids. The two-carbon acetyl group in acetyl-CoA is transferred to the four-carbon compound of oxaloacetate to form the six-carbon compound of citrate. In a series of reactions two carbons in citrate are oxidized to CO2 and the reaction pathway supplies NADH for use in the oxidative phosphorylation and other metabolic processes. The pathway also supplies important precursor metabolites including 2-oxoglutarate. At the end of the cycle the remaining four-carbon part is transformed back to oxaloacetate. According to the genome sequence data, many organisms seem to lack genes for the full cycle, but contain genes for specific segments.

## Modules complete in this genome
* Citrate cycle, first carbon oxidation, oxaloacetate => 2-oxoglutarate (M00010)
* Gluconeogenesis, oxaloacetate => fructose-6P (M00003)
* Pyruvate oxidation, pyruvate => acetyl-CoA (M00307)

## Related pathways
* Glycolysis / Gluconeogenesis; Ascorbate and aldarate metabolism; Fatty acid biosynthesis; Oxidative phosphorylation; Arginine biosynthesis; Alanine, aspartate and glutamate metabolism; Valine, leucine and isoleucine degradation; Tyrosine metabolism; D-Amino acid metabolism; Glyoxylate and dicarboxylate metabolism
